L-methionine biosynthesis via de novo pathway in Oryza barthii

Class: Amino-acid biosynthesis. Proteins placed by automatic annotation (unreviewed entries).

Sub-pathway: L-homoserine from L-aspartate
Step 1 of 3: aspartate kinase (EC 2.7.2.4). Genes: OBART01G42590 (A0A0D3EY55), OBART03G41050 (A0A0D3FRE2), OBART07G11010 (A0A0D3GPV3)
  L-aspartate + ATP = 4-phospho-L-aspartate + ADP [RHEA:23776]
Step 1 of 3: aspartate kinase (EC 2.7.2.4); homoserine dehydrogenase (EC 1.1.1.3). Genes: OBART08G11580 (A0A0D3GZ94), OBART09G04270 (A0A0D3H4T8)
  L-aspartate + ATP = 4-phospho-L-aspartate + ADP [RHEA:23776]
  L-homoserine + NAD(+) = L-aspartate 4-semialdehyde + NADH + H(+) [RHEA:15757]
  L-homoserine + NADP(+) = L-aspartate 4-semialdehyde + NADPH + H(+) [RHEA:15761]
Step 2 of 3: aspartate-semialdehyde dehydrogenase (EC 1.2.1.11). Genes: OBART03G34970 (A0A0D3FPD3)
  L-aspartate 4-semialdehyde + phosphate + NADP(+) = 4-phospho-L-aspartate + NADPH + H(+) [RHEA:24284]
Step 3 of 3: homoserine dehydrogenase (EC 1.1.1.3). Genes: OBART11G01710 (A0A0D3HHP5), OBART12G01440 (A0A0D3HQW3)
  L-homoserine + NADP(+) = L-aspartate 4-semialdehyde + NADPH + H(+) [RHEA:15761]

Sub-pathway: L-methionine from L-homocysteine (MetE route)
Step 1 of 1: 5-methyltetrahydropteroyltriglutamate--homocysteine S-methyltransferase (EC 2.1.1.14). Genes: OBART12G19330 (A0A0D3HWY0)
  5-methyltetrahydropteroyltri-L-glutamate + L-homocysteine = tetrahydropteroyltri-L-glutamate + L-methionine [RHEA:21196]
